A KEGG organism pathway
Organism: Anabaenopsis elenkinii (Prokaryotes > Bacteria > Cyanobacteriota > Anabaenopsis)
Projected from a reference pathway through KEGG orthologs, so not all of it need apply to this organism.

[Reaction sequence 1]
Step 1: D-Glucose 1-phosphate => UDP-glucose. UTP + D-Glucose 1-phosphate <=> Diphosphate + UDP-glucose (R00289, EC 2.7.7.9). Catalysed by UTP---glucose-1-phosphate uridylyltransferase: IM676_02085.
Step 2: UDP-glucose => UDP-6-sulfoquinovose. UDP-glucose + Sulfite <=> UDP-6-sulfoquinovose + H2O (R05775, EC 3.13.1.1). Catalysed by UDP-sulfoquinovose synthase: IM676_06580.
Step 3: UDP-6-sulfoquinovose + 1,2-Diacyl-sn-glycerol => Sulfoquinovosyldiacylglycerol. UDP-6-sulfoquinovose + 1,2-Diacyl-sn-glycerol <=> Sulfoquinovosyldiacylglycerol + UDP (R06867). Catalysed by sulfoquinovosyltransferase: IM676_06575.

Name of this pathway: Sulfoquinovose metabolism - Anabaenopsis elenkinii
KEGG pathway aee00566

[Modules complete in this genome]
  Sulfoquinovosyldiacylglycerol (SQDG) biosynthesis, glucose-1P => SQDG (M01048)
